Organism: Malus domestica. Proteins placed by automatic annotation (unreviewed entries).

Sub-pathway: sucrose from D-fructose 6-phosphate and UDP-alpha-D-glucose
Step 1 of 2: sucrose-phosphate synthase (EC 2.4.1.14). Genes: SPS (K4HW86), DVH24_009535 (A0A498IU55), DVH24_030447 (A0A498JXX4)
  beta-D-fructose 6-phosphate + UDP-alpha-D-glucose = sucrose 6(F)-phosphate + UDP + H(+) [RHEA:22172]
Step 2 of 2: sucrose-phosphate phosphatase (EC 3.1.3.24). Genes: Q5J3N9, Q5J3P0, DVH24_019326 (A0A498HXT0), DVH24_005217 (A0A498IJ76), DVH24_006295 (A0A498KBY9), DVH24_006298 (A0A498KC95)
  sucrose 6(F)-phosphate + H2O = sucrose + phosphate [RHEA:19289]

Pathway: sucrose biosynthesis (glycan biosynthesis) in Malus domestica.
